A KEGG organism pathway
Organism: Mycoplasma bradburyae (Prokaryotes > Bacteria > Mycoplasmatota > Mycoplasma)
Derived from the reference map by orthology, which does not show that the pathway is active here.

## Genes
* uvrA (NMG68_00435): excinuclease ABC subunit UvrA [K03701]
* uvrB (NMG68_00210): excinuclease ABC subunit UvrB [K03702]
* uvrC (NMG68_02125): excinuclease ABC subunit UvrC [K03703]
* NMG68_01995: UvrD-helicase domain-containing protein [K03657; EC 5.6.2.4]
* ligA (NMG68_03710): NAD-dependent DNA ligase LigA [K01972; EC 6.5.1.2]

Name of this pathway: Nucleotide excision repair - Mycoplasma bradburyae
KEGG pathway mbra03420
Class: Genetic Information Processing > Replication and repair
